# DOF4.3 targets

Organism: Arabidopsis thaliana
Source: PlantRegMap
Method: promoter motif matches that lie in conserved elements or pass the FunTFBS conservation filter

Targets with a functional binding site (FunTFBS) (12):
AT3G49060, AT4G18260, AT4G21240, AT4G21865, AT5G23350, AT5G23360, AT5G55670, ATCG00905, BRL2, CRK27, LBD33, UBC29

Targets with a motif in a conserved element (74):
AT1G77010, AT2G19540, MYB84, MYB68, ATFP8, AT3G47295, AT5G39785, RHD6, TLP9, AT5G19680, AT3G26782, AT2G21530, AT1G54740, AT5G14510, DFL2, AT4G39790, EIN3, LAS, RR22, EB1C, AT1G49170, AT4G35150, AT1G68960, AT1G69290, AT1G33340,
MYB61, AT1G69572, AT5G41380, AT5G06470, AT1G13830, AT3G25130, AT3G53560, AT4G20820, PI, AT4G26790, A/N-InvB, AT3G62960, XIP1, AT1G25510, AR192, AT2G20805, ATCG01230, HAI1, AT2G41480, HEC3, NDB4, AT5G14090, NIP6;1, clpP, TMKL1,
AT3G48298, AT1G69360, psbZ, bZIP, MIR166a, RD28, AT4G28440, AT5G14035, AT4G24015, AGL12, KUOX1, ATMG01300, AT5G38700, CUC1, AT2G47310, AT5G53451, AT5G66950, TPPH, OEP16-1, AT4G29103, SK41, HEMA3, AGO10, FAF4

Transcription factor gene: AT4G21040
Family: Dof
Product: Dof-type zinc finger domain-containing protein
